Organism: Humidesulfovibrio mexicanus. Proteins placed by automatic annotation (unreviewed entries).

Sub-pathway: dimethylallyl diphosphate from (2E)-4-hydroxy-3-methylbutenyl diphosphate
Step 1 of 1: 4-hydroxy-3-methylbut-2-enyl diphosphate reductase (EC 1.17.7.4). Genes: ispH (SAMN04488503_0679, A0A238Y485)
  dimethylallyl diphosphate + 2 oxidized [2Fe-2S]-[ferredoxin] + H2O = (2E)-4-hydroxy-3-methylbut-2-enyl diphosphate + 2 reduced [2Fe-2S]-[ferredoxin] + 2 H(+) [RHEA:24825]
  isopentenyl diphosphate + 2 oxidized [2Fe-2S]-[ferredoxin] + H2O = (2E)-4-hydroxy-3-methylbut-2-enyl diphosphate + 2 reduced [2Fe-2S]-[ferredoxin] + 2 H(+) [RHEA:24488]

Pathway: dimethylallyl diphosphate biosynthesis (isoprenoid biosynthesis) in Humidesulfovibrio mexicanus.
